Organism: Callorhinus ursinus. Proteins placed by automatic annotation (unreviewed entries).

Member: tRNA 4-demethylwyosine synthase (AdoMet-dependent) (EC 4.1.3.44). Genes: LOC112817549 (A0A3Q7NFL5)
  N(1)-methylguanosine(37) in tRNA(Phe) + pyruvate + S-adenosyl-L-methionine = 4-demethylwyosine(37) in tRNA(Phe) + 5'-deoxyadenosine + L-methionine + CO2 + H2O [RHEA:36347]
Member: tRNA(Phe) 7-[(3-amino-3-carboxypropyl)-4-demethylwyosine(37)-N(4)]-methyltransferase (EC 2.1.1.282). Genes: TYW3 (A0A3Q7PBR5)
  4-demethyl-7-[(3S)-3-amino-3-carboxypropyl]wyosine(37) in tRNA(Phe) + S-adenosyl-L-methionine = 7-[(3S)-3-amino-3-carboxypropyl]wyosine(37) in tRNA(Phe) + S-adenosyl-L-homocysteine + H(+) [RHEA:36635]
Other members. Genes: LCMT2 (A0A3Q7QBJ8)

Pathway: wybutosine-tRNA(Phe) biosynthesis (trna modification) in Callorhinus ursinus.
